Pentose phosphate pathway in Caballeronia terrestris

Class: Carbohydrate degradation. Proteins placed by automatic annotation (unreviewed entries).

Sub-pathway: D-ribose 5-phosphate from D-ribulose 5-phosphate (non-oxidative stage)
Step 1 of 1: ribose-5-phosphate isomerase (EC 5.3.1.6). Genes: rpiA (AWB67_02384, A0A158I9K8)
  aldehydo-D-ribose 5-phosphate = D-ribulose 5-phosphate [RHEA:14657]

Sub-pathway: D-glyceraldehyde 3-phosphate and beta-D-fructose 6-phosphate from D-ribose 5-phosphate and D-xylulose 5-phosphate (non-oxidative stage)
Step 2 of 3: transaldolase (EC 2.2.1.2). Genes: tal (AWB67_04575, A0A158K1C7)
  D-sedoheptulose 7-phosphate + D-glyceraldehyde 3-phosphate = D-erythrose 4-phosphate + beta-D-fructose 6-phosphate [RHEA:17053]

Sub-pathway: D-ribulose 5-phosphate from D-glucose 6-phosphate (oxidative stage)
Step 1 of 3: glucose-6-phosphate dehydrogenase (NADP(+)) (EC 1.1.1.49); glucose-6-phosphate dehydrogenase [NAD(P)(+)] (EC 1.1.1.363). Genes: zwf (AWB67_00979, A0A158FYW4), zwf (AWB67_03099, A0A158IYP3), zwf (AWB67_04319, A0A158JUQ6), zwf (AWB67_04687, A0A158K1J2)
  D-glucose 6-phosphate + NADP(+) = 6-phospho-D-glucono-1,5-lactone + NADPH + H(+) [RHEA:15841]
Step 2 of 3: 6-phosphogluconolactonase (EC 3.1.1.31). Genes: pgl (AWB67_00978, A0A158FYZ8)
  6-phospho-D-glucono-1,5-lactone + H2O = 6-phospho-D-gluconate + H(+) [RHEA:12556]
Step 3 of 3: phosphogluconate dehydrogenase (NADP(+)-dependent, decarboxylating) (EC 1.1.1.44). Genes: AWB67_04869 (A0A158K4Q0)
  6-phospho-D-gluconate + NADP(+) = D-ribulose 5-phosphate + CO2 + NADPH [RHEA:10116]

Not placed at a step:
Other members. Genes: AWB67_05665 (A0A158KHX8)
